L-lysine biosynthesis via DAP pathway in Lentilactobacillus kosonis

Class: Amino-acid biosynthesis. Proteins placed by automatic annotation (unreviewed entries).

Sub-pathway: (S)-tetrahydrodipicolinate from L-aspartate
Step 2 of 4: aspartate-semialdehyde dehydrogenase (EC 1.2.1.11). Genes: asd (NBRC111893_1648, A0A401FM99)
  L-aspartate 4-semialdehyde + phosphate + NADP(+) = 4-phospho-L-aspartate + NADPH + H(+) [RHEA:24284]
Step 3 of 4: 4-hydroxy-tetrahydrodipicolinate synthase (EC 4.3.3.7). Genes: dapA (NBRC111893_1652, A0A401FMG0)
  L-aspartate 4-semialdehyde + pyruvate = (2S,4S)-4-hydroxy-2,3,4,5-tetrahydrodipicolinate + H2O + H(+) [RHEA:34171]
Step 4 of 4: 4-hydroxy-tetrahydrodipicolinate reductase (EC 1.17.1.8). Genes: dapB (NBRC111893_1650, A0A401FMA1)
  (S)-2,3,4,5-tetrahydrodipicolinate + NAD(+) + H2O = (2S,4S)-4-hydroxy-2,3,4,5-tetrahydrodipicolinate + NADH + H(+) [RHEA:35323]
  (S)-2,3,4,5-tetrahydrodipicolinate + NADP(+) + H2O = (2S,4S)-4-hydroxy-2,3,4,5-tetrahydrodipicolinate + NADPH + H(+) [RHEA:35331]

Sub-pathway: LL-2,6-diaminopimelate from (S)-tetrahydrodipicolinate (acetylase route)
Step 3 of 3: N-acetyldiaminopimelate deacetylase (EC 3.5.1.47). Genes: NBRC111893_1653 (A0A401FME1)
  N-acetyl-(2S,6S)-2,6-diaminopimelate + H2O = (2S,6S)-2,6-diaminopimelate + acetate [RHEA:20405]

Sub-pathway: LL-2,6-diaminopimelate from (S)-tetrahydrodipicolinate (succinylase route)
Step 3 of 3: succinyl-diaminopimelate desuccinylase (EC 3.5.1.18). Genes: NBRC111893_2025 (A0A401FNB4)
  N-succinyl-(2S,6S)-2,6-diaminopimelate + H2O = (2S,6S)-2,6-diaminopimelate + succinate [RHEA:22608]

Sub-pathway: DL-2,6-diaminopimelate from LL-2,6-diaminopimelate
Step 1 of 1: diaminopimelate epimerase (EC 5.1.1.7). Genes: dapF (NBRC111893_1660, A0A401FMB4)
  (2S,6S)-2,6-diaminopimelate = meso-2,6-diaminopimelate [RHEA:15393]
